Organism: Glycine max
Source: MapMan bin assignment (MapMan store resource 533)

Genes assigned to this bin (3):
- glyma.10g172000
- LOC100786534 (nuclear pore complex protein NUP98A)
- LOC100789177 (nuclear pore complex protein NUP98A)

MapMan bin: Protein translocation > nucleus > nuclear pore complex (NPC) > central subcomplex > nucleoporin (NUP98)
Identifier: 23.5.1.6.1
Parent bin: Protein translocation > nucleus > nuclear pore complex (NPC) > central subcomplex
